MapMan bin: Lipid metabolism > fatty acid biosynthesis > plastidial fatty acid synthase (ptFAS) system > termination of fatty acid chains
Species: Marchantia polymorpha
Database: MapMan bin assignment (PLAZA 5.0)
Identifier: 5.1.4.7
Parent bin: Lipid metabolism > fatty acid biosynthesis > plastidial fatty acid synthase (ptFAS) system
Child terms with annotated genes: Lipid metabolism > fatty acid biosynthesis > plastidial fatty acid synthase (ptFAS) system > termination of fatty acid chains > oleoyl-ACP thioesterase (FATA) (1); Lipid metabolism > fatty acid biosynthesis > plastidial fatty acid synthase (ptFAS) system > termination of fatty acid chains > palmitoyl-ACP thioesterase (FATB) (3)

Lipid metabolism > fatty acid biosynthesis > plastidial fatty acid synthase (ptFAS) system > termination of fatty acid chains > oleoyl-ACP thioesterase (FATA) (1):
Mapoly0020s0090

Lipid metabolism > fatty acid biosynthesis > plastidial fatty acid synthase (ptFAS) system > termination of fatty acid chains > palmitoyl-ACP thioesterase (FATB) (3):
Mapoly0023s0057, Mapoly0023s0056, Mapoly0168s0018
